Organism: Sediminicurvatus halobius. Proteins placed by automatic annotation (unreviewed entries).

Member: aconitate hydratase (EC 4.2.1.3); 2-methylcitrate dehydratase (EC 4.2.1.79). Genes: prpD (DEM34_13185, A0A2U2MZV0)
  citrate = D-threo-isocitrate [RHEA:10336]
  (2S,3S)-2-methylcitrate = 2-methyl-cis-aconitate + H2O [RHEA:17725]
Member: methylisocitrate lyase (EC 4.1.3.30). Genes: prpB (DEM34_13175, A0A2U2MZK9)
  (2S,3R)-3-hydroxybutane-1,2,3-tricarboxylate = pyruvate + succinate [RHEA:16809]

Pathway: propanoate degradation (organic acid metabolism) in Sediminicurvatus halobius.
